Methionine and cysteine metabolism in Prevotella bryantii B14
Subsystem of AGORA2 Prevotella bryantii B14, a genome-scale metabolic model of Prevotella bryantii B14, version 2.01. It holds 18 reactions and 28 genes.
Reactions are grouped by the subsystem they have in other AGORA2 strains.

1. Methyltransferase, EC 2.1.1.-
   5 Methyltetrahydropteroyltri L glutamate + S-Adenosyl-L-homocysteine + H+ <=> S-Adenosyl-L-methionine + Tetrahydropteroyltri L glutamate  (cytoplasm)
   Genes: g.3220.peg.1183

2. S-adenosylhomocysteine nucleosidase reversible, EC 3.2.2.9
   S-Adenosyl-L-homocysteine + H2O <=> Adenine + S-Ribosyl-L-homocysteine  (cytoplasm)
   Genes: g.3220.peg.752 and g.3220.peg.752

3. S-ribosylhomocysteine cleavage enzyme, EC 4.4.1.21
   S-Ribosyl-L-homocysteine => 4,5-dihydroxy-2,3-pentanedione + L-homocysteine  (cytoplasm)
   Genes: g.3220.peg.1213

4. O-Acetyl-L-homoserine acetate-lyase, EC 2.5.1.49
   O-Acetyl-L-homoserine + Reduced thioredoxin + thiosulfate(2-) <=> Acetate + H+ + L-homocysteine + Sulfite + Oxidized thioredoxin  (cytoplasm)
   Genes: 752555.5.peg.1938 or 752555.5.peg.887

5. cysteine synthase (Thiosulfate), EC 2.5.1.47
   O-Acetyl-L-serine + Reduced thioredoxin + thiosulfate(2-) <=> Acetate + L-cysteine + H+ + Sulfite + Oxidized thioredoxin  (cytoplasm)
   Genes: 752555.5.peg.680 or 752555.5.peg.888

6. L-methionine-S-oxide reductase, reversible, EC 1.8.4.13, 1.8.4.14
   L-Methionine Sulfoxide + Reduced thioredoxin <=> H2O + L-methionine + Oxidized thioredoxin  (cytoplasm)
   Genes: g.3220.peg.1288

7. Methionine Adenosyltransferase, EC 2.5.1.6
   ATP + H2O + L-methionine => S-Adenosyl-L-methionine + phosphate + Diphosphate  (cytoplasm)
   Genes: g.3220.peg.165

8. Cystathionine Beta-Synthase, EC 4.2.1.22
   L-homocysteine + L-serine => L-cystathionine + H2O  (cytoplasm)
   Genes: 752555.5.680_5.peg or 752555.5.888_5.peg

9. cystathionine b-lyase, EC 4.4.1.8
   L-cystathionine + H2O => L-homocysteine + Ammonium + Pyruvate  (cytoplasm)
   Genes: 752555.5.476_12.peg

10. Methionine Synthase, EC 2.1.1.13
   5-Methyltetrahydrofolate + L-homocysteine => H+ + L-methionine + 5,6,7,8-Tetrahydrofolate  (cytoplasm)
   Genes: 752555.5.1431.peg or 752555.5.1884.peg or 752555.5.737.peg

11. 5 methyltetrahydropteroyltriglutamate homocysteine S methyltransferase, EC 2.1.1.14
   5 Methyltetrahydropteroyltri L glutamate + L-homocysteine => L-methionine + Tetrahydropteroyltri L glutamate  (cytoplasm)
   Genes: 752555.5.277_18.peg

12. O-acetylhomoserine (thiol)-lyase, EC 2.5.1.49
   O-Acetyl-L-homoserine + Hydrogen sulfide => Acetate + H+ + L-homocysteine  (cytoplasm)
   Genes: 752555.5.1938.peg or 752555.5.887.peg

13. homoserine O-succinyltransferase, EC 2.3.1.46
   L-homoserine + Succinyl-CoA => CoA + O-Succinyl-L-homoserine  (cytoplasm)
   Genes: 752555.5.2147.peg

14. O-succinylhomoserine lyase (H2S), irreversible, EC 4.2.99.9
   Hydrogen sulfide + O-Succinyl-L-homoserine => H+ + L-homocysteine + Succinate  (cytoplasm)
   Genes: g.3220.peg.2622 or g.3220.peg.1333

15. RE3009C
   Phosphoadenosine phosphosulfate + Reduced thioredoxin => 2 H+ + adenosine 3,5-bismonophosphate(4-) + Sulfite + Oxidized thioredoxin  (cytoplasm)
   Genes: (g.3220.peg.2600 or g.3220.peg.2141) and g.3220.peg.2141

16. Serine acetyltransferase (EC 2.3.1.30)
   Acetyl-CoA + L-serine => O-Acetyl-L-serine + CoA  (cytoplasm)
   Genes: 752555.5.1607_4.peg or 752555.5.178_1.peg or 752555.5.228_1.peg

17. cysteine synthase, EC 2.5.1.47
   O-Acetyl-L-serine + Hydrogen sulfide => Acetate + L-cysteine + H+  (cytoplasm)
   Genes: 752555.5.680_5.peg or 752555.5.888_5.peg

18. L-Serine Ammonia-Lyase Ec:4.3.1.17
   L-serine => Ammonium + Pyruvate  (cytoplasm)
   Genes: g.3220.peg.2018 or g.3220.peg.2705

Genes: g.3220.peg.1183, g.3220.peg.752, 752555.5.1938.peg, 752555.5.887.peg, 752555.5.peg.1938, 752555.5.peg.887, 752555.5.680_5.peg, 752555.5.888_5.peg, 752555.5.peg.680, 752555.5.peg.888, 752555.5.476_12.peg, 752555.5.2147.peg, g.3220.peg.165, 752555.5.1431.peg, 752555.5.1884.peg, 752555.5.737.peg, g.3220.peg.1288, 752555.5.277_18.peg, g.3220.peg.2600, g.3220.peg.2141, g.3220.peg.1213, 752555.5.1607_4.peg, 752555.5.178_1.peg, 752555.5.228_1.peg, g.3220.peg.2622, g.3220.peg.1333, g.3220.peg.2018, g.3220.peg.2705